MapMan bin: DNA damage response > nonhomologous end-joining (NHEJ) repair > Ku70-Ku80 helicase complex > component KU80
Species: Spirodela polyrhiza
Database: MapMan bin assignment (PLAZA 5.0)
Identifier: 14.4.1.2
Parent bin: DNA damage response > nonhomologous end-joining (NHEJ) repair > Ku70-Ku80 helicase complex

Genes assigned to this bin (1):
- Spipo11G0028900
